Organism: Homo sapiens

Predicted complexes listed under this subunit:
1. [this subunit], COL20A1 [hu.MAP3]

Subunit: CPLX3